Malonyl-CoA biosynthesis in Mycobacterium shottsii

Class: Lipid metabolism. Proteins placed by automatic annotation (unreviewed entries).

Sub-pathway: malonyl-CoA from acetyl-CoA
Step 1 of 1: biotin carboxylase (EC 6.3.4.14). Genes: MSHO_52450 (A0A7I7LK00)
  N(6)-biotinyl-L-lysyl-[protein] + hydrogencarbonate + ATP = N(6)-carboxybiotinyl-L-lysyl-[protein] + ADP + phosphate + H(+) [RHEA:13501]
